Organism: Roseovarius halotolerans. Proteins placed by automatic annotation (unreviewed entries).

Member: L-erythrulose-1-phosphate isomerase (EC 5.3.1.33). Genes: tpiA (ROH8110_00967, A0A1X6YK62)
  L-erythrulose 1-phosphate = D-erythrulose 4-phosphate [RHEA:49588]

Pathway: erythritol degradation (carbohydrate metabolism) in Roseovarius halotolerans.
